MapMan bin: RNA biosynthesis > RNA polymerase II-dependent transcription > transcription elongation > PAF1C transcription initiation and elongation complex
Species: Medicago truncatula
Database: MapMan bin assignment (PLAZA 5.0)
Identifier: 15.3.5.1
Parent bin: RNA biosynthesis > RNA polymerase II-dependent transcription > transcription elongation
Child terms with annotated genes: RNA biosynthesis > RNA polymerase II-dependent transcription > transcription elongation > PAF1C transcription initiation and elongation complex > component ELF7/PAF1 (1); RNA biosynthesis > RNA polymerase II-dependent transcription > transcription elongation > PAF1C transcription initiation and elongation complex > component VIP4/LEO1 (2); RNA biosynthesis > RNA polymerase II-dependent transcription > transcription elongation > PAF1C transcription initiation and elongation complex > component VIP5/RTF1 (3); RNA biosynthesis > RNA polymerase II-dependent transcription > transcription elongation > PAF1C transcription initiation and elongation complex > component VIP6/CTR9 (1); RNA biosynthesis > RNA polymerase II-dependent transcription > transcription elongation > PAF1C transcription initiation and elongation complex > component CDC73/PHP (1); RNA biosynthesis > RNA polymerase II-dependent transcription > transcription elongation > PAF1C transcription initiation and elongation complex > component VIP3/SKI8 (1)

RNA biosynthesis > RNA polymerase II-dependent transcription > transcription elongation > PAF1C transcription initiation and elongation complex > component ELF7/PAF1 (1):
- Medtr8g014460

RNA biosynthesis > RNA polymerase II-dependent transcription > transcription elongation > PAF1C transcription initiation and elongation complex > component VIP4/LEO1 (2):
Medtr3g024360, Medtr3g024380

RNA biosynthesis > RNA polymerase II-dependent transcription > transcription elongation > PAF1C transcription initiation and elongation complex > component VIP5/RTF1 (3):
- Medtr4g032885
- Medtr4g089070
- Medtr7g099060

RNA biosynthesis > RNA polymerase II-dependent transcription > transcription elongation > PAF1C transcription initiation and elongation complex > component VIP6/CTR9 (1):
Medtr2g041420

RNA biosynthesis > RNA polymerase II-dependent transcription > transcription elongation > PAF1C transcription initiation and elongation complex > component CDC73/PHP (1):
Medtr5g006960

RNA biosynthesis > RNA polymerase II-dependent transcription > transcription elongation > PAF1C transcription initiation and elongation complex > component VIP3/SKI8 (1):
Medtr4g125710
